L-kynurenine degradation in Pseudonocardia hydrocarbonoxydans

Class: Amino-acid degradation. Proteins placed by automatic annotation (unreviewed entries).

Sub-pathway: L-alanine and anthranilate from L-kynurenine
Step 1 of 1: kynureninase (EC 3.7.1.3). Genes: kynU (PHY01_24740, A0A4Y3WPI3)
  3-hydroxy-L-kynurenine + H2O = 3-hydroxyanthranilate + L-alanine + H(+) [RHEA:25143]
  L-kynurenine + H2O = anthranilate + L-alanine + H(+) [RHEA:16813]
